# Cyanoamino acid metabolism - Candidatus Bandiella euplotis
KEGG pathway bwf00460
Organism: Candidatus Bandiella euplotis (Prokaryotes > Bacteria > Alphaproteobacteria > Bandiella)
Projected from a reference pathway through KEGG orthologs, so not all of it need apply to this organism.
Only part of this genome's gene assignments is listed here.
Class: Metabolism > Metabolism of other amino acids

## Reactions
* Glycine <=> L-Serine. 5,10-Methylenetetrahydrofolate + Glycine + H2O <=> Tetrahydrofolate + L-Serine (R00945, EC 2.1.2.1). Catalysed by glycine hydroxymethyltransferase: Bandiella_00466.
